Organism: Spiroplasma platyhelix PALS-1. Proteins placed by automatic annotation (unreviewed entries).

Sub-pathway: CTP from cytidine
Step 1 of 3: uridine/cytidine kinase (EC 2.7.1.48). Genes: udk (HER12_00205, A0A846TW20)
  uridine + ATP = UMP + ADP + H(+) [RHEA:16825]
  cytidine + ATP = CMP + ADP + H(+) [RHEA:24674]

Pathway: CTP biosynthesis via salvage pathway (pyrimidine metabolism) in Spiroplasma platyhelix PALS-1.
